Pathway: Fatty acid degradation - Styela clava (leathery sea squirt)
KEGG pathway sclv00071
Organism: Styela clava (leathery sea squirt) (Eukaryotes > Animals > other Chordates > Tunicates)
Derived from the reference map by orthology, which does not show that the pathway is active here.
Class: Metabolism > Lipid metabolism

beta-Oxidation (module M00087, complete in this genome):
1) Palmitoyl-CoA => trans-Hexadec-2-enoyl-CoA. Palmitoyl-CoA + FAD <=> trans-Hexadec-2-enoyl-CoA + FADH2 (R01279, EC 1.3.3.6, 1.3.8.7, 1.3.8.8, 1.3.8.9). Catalysed by acyl-CoA oxidase: 120342778, 120344988, 120345543, 120346336; acyl-CoA dehydrogenase: 120326761; long-chain-acyl-CoA dehydrogenase: 120330792, 120330793, 120330923, 120330926, 120331437, 120346468; very long chain acyl-CoA dehydrogenase: 120328435.
2) trans-Hexadec-2-enoyl-CoA <=> (S)-3-Hydroxyhexadecanoyl-CoA. (S)-3-Hydroxyhexadecanoyl-CoA <=> trans-Hexadec-2-enoyl-CoA + H2O (R04738, EC 4.2.1.17). Catalysed by enoyl-CoA hydratase: 120334860; enoyl-CoA hydratase / 3-hydroxyacyl-CoA dehydrogenase / 3,2-trans-enoyl-CoA isomerase: 120345665, 120345918; enoyl-CoA hydratase / long-chain 3-hydroxyacyl-CoA dehydrogenase: 120334615.
3) (S)-3-Hydroxyhexadecanoyl-CoA <=> 3-Oxopalmitoyl-CoA. (S)-3-Hydroxyhexadecanoyl-CoA + NAD+ <=> 3-Oxopalmitoyl-CoA + NADH + H+ (R04737, EC 1.1.1.211, 1.1.1.35). Catalysed by 3-hydroxyacyl-CoA dehydrogenase: 120336673, 120344086, 120347463; enoyl-CoA hydratase / 3-hydroxyacyl-CoA dehydrogenase / 3,2-trans-enoyl-CoA isomerase: 120345665, 120345918; enoyl-CoA hydratase / long-chain 3-hydroxyacyl-CoA dehydrogenase: 120334615.
4) 3-Oxopalmitoyl-CoA <=> Tetradecanoyl-CoA + Acetyl-CoA. Tetradecanoyl-CoA + Acetyl-CoA <=> CoA + 3-Oxopalmitoyl-CoA (R03991, EC 2.3.1.16). Catalysed by acetyl-CoA acyltransferase 2: 120333021; acetyl-CoA acyltransferase: 120333963.
5) Tetradecanoyl-CoA => trans-Tetradec-2-enoyl-CoA. Tetradecanoyl-CoA + FAD <=> trans-Tetradec-2-enoyl-CoA + FADH2 (R03990, EC 1.3.3.6, 1.3.8.7, 1.3.8.8, 1.3.8.9). Catalysed by acyl-CoA oxidase: 120342778, 120344988, 120345543, 120346336; acyl-CoA dehydrogenase: 120326761; long-chain-acyl-CoA dehydrogenase: 120330792, 120330793, 120330923, 120330926, 120331437, 120346468; very long chain acyl-CoA dehydrogenase: 120328435.
6) trans-Tetradec-2-enoyl-CoA <=> (S)-3-Hydroxytetradecanoyl-CoA. (S)-3-Hydroxytetradecanoyl-CoA <=> trans-Tetradec-2-enoyl-CoA + H2O (R04740, EC 4.2.1.17). Catalysed by enoyl-CoA hydratase: 120334860; enoyl-CoA hydratase / 3-hydroxyacyl-CoA dehydrogenase / 3,2-trans-enoyl-CoA isomerase: 120345665, 120345918; enoyl-CoA hydratase / long-chain 3-hydroxyacyl-CoA dehydrogenase: 120334615.
7) (S)-3-Hydroxytetradecanoyl-CoA <=> 3-Oxotetradecanoyl-CoA. (S)-3-Hydroxytetradecanoyl-CoA + NAD+ <=> 3-Oxotetradecanoyl-CoA + NADH (R04739, EC 1.1.1.211, 1.1.1.35). Catalysed by 3-hydroxyacyl-CoA dehydrogenase: 120336673, 120344086, 120347463; enoyl-CoA hydratase / 3-hydroxyacyl-CoA dehydrogenase / 3,2-trans-enoyl-CoA isomerase: 120345665, 120345918; enoyl-CoA hydratase / long-chain 3-hydroxyacyl-CoA dehydrogenase: 120334615.
8) 3-Oxotetradecanoyl-CoA <=> Lauroyl-CoA + Acetyl-CoA. Lauroyl-CoA + Acetyl-CoA <=> CoA + 3-Oxotetradecanoyl-CoA (R03858, EC 2.3.1.16). Catalysed by acetyl-CoA acyltransferase 2: 120333021; acetyl-CoA acyltransferase: 120333963.
9) Lauroyl-CoA => 2-trans-Dodecenoyl-CoA. Lauroyl-CoA + FAD <=> 2-trans-Dodecenoyl-CoA + FADH2 (R03857, EC 1.3.3.6, 1.3.8.7, 1.3.8.8). Catalysed by acyl-CoA oxidase: 120342778, 120344988, 120345543, 120346336; acyl-CoA dehydrogenase: 120326761; long-chain-acyl-CoA dehydrogenase: 120330792, 120330793, 120330923, 120330926, 120331437, 120346468.
10) 2-trans-Dodecenoyl-CoA <=> (S)-3-Hydroxydodecanoyl-CoA. (S)-3-Hydroxydodecanoyl-CoA <=> 2-trans-Dodecenoyl-CoA + H2O (R04170, EC 4.2.1.17). Catalysed by enoyl-CoA hydratase: 120334860; enoyl-CoA hydratase / 3-hydroxyacyl-CoA dehydrogenase / 3,2-trans-enoyl-CoA isomerase: 120345665, 120345918; enoyl-CoA hydratase / long-chain 3-hydroxyacyl-CoA dehydrogenase: 120334615.
11) (S)-3-Hydroxydodecanoyl-CoA <=> 3-Oxododecanoyl-CoA. (S)-3-Hydroxydodecanoyl-CoA + NAD+ <=> 3-Oxododecanoyl-CoA + NADH + H+ (R04741, EC 1.1.1.211, 1.1.1.35). Catalysed by 3-hydroxyacyl-CoA dehydrogenase: 120336673, 120344086, 120347463; enoyl-CoA hydratase / 3-hydroxyacyl-CoA dehydrogenase / 3,2-trans-enoyl-CoA isomerase: 120345665, 120345918; enoyl-CoA hydratase / long-chain 3-hydroxyacyl-CoA dehydrogenase: 120334615.
12) 3-Oxododecanoyl-CoA <=> Decanoyl-CoA + Acetyl-CoA. Decanoyl-CoA + Acetyl-CoA <=> CoA + 3-Oxododecanoyl-CoA (R04742, EC 2.3.1.16). Catalysed by acetyl-CoA acyltransferase 2: 120333021; acetyl-CoA acyltransferase: 120333963.
13) Decanoyl-CoA => trans-Dec-2-enoyl-CoA. Decanoyl-CoA + FAD <=> trans-Dec-2-enoyl-CoA + FADH2 (R04754, EC 1.3.3.6, 1.3.8.7, 1.3.8.8). Catalysed by acyl-CoA oxidase: 120342778, 120344988, 120345543, 120346336; acyl-CoA dehydrogenase: 120326761; long-chain-acyl-CoA dehydrogenase: 120330792, 120330793, 120330923, 120330926, 120331437, 120346468.
14) trans-Dec-2-enoyl-CoA <=> (S)-Hydroxydecanoyl-CoA. (S)-Hydroxydecanoyl-CoA <=> trans-Dec-2-enoyl-CoA + H2O (R04744, EC 4.2.1.17). Catalysed by enoyl-CoA hydratase: 120334860; enoyl-CoA hydratase / 3-hydroxyacyl-CoA dehydrogenase / 3,2-trans-enoyl-CoA isomerase: 120345665, 120345918; enoyl-CoA hydratase / long-chain 3-hydroxyacyl-CoA dehydrogenase: 120334615.
15) (S)-Hydroxydecanoyl-CoA <=> 3-Oxodecanoyl-CoA. (S)-Hydroxydecanoyl-CoA + NAD+ <=> 3-Oxodecanoyl-CoA + NADH + H+ (R04743, EC 1.1.1.211, 1.1.1.35). Catalysed by 3-hydroxyacyl-CoA dehydrogenase: 120336673, 120344086, 120347463; enoyl-CoA hydratase / 3-hydroxyacyl-CoA dehydrogenase / 3,2-trans-enoyl-CoA isomerase: 120345665, 120345918; enoyl-CoA hydratase / long-chain 3-hydroxyacyl-CoA dehydrogenase: 120334615.
16) 3-Oxodecanoyl-CoA <=> Octanoyl-CoA + Acetyl-CoA. Octanoyl-CoA + Acetyl-CoA <=> CoA + 3-Oxodecanoyl-CoA (R03778, EC 2.3.1.16). Catalysed by acetyl-CoA acyltransferase 2: 120333021; acetyl-CoA acyltransferase: 120333963.
17) Octanoyl-CoA => trans-Oct-2-enoyl-CoA. Octanoyl-CoA + FAD <=> trans-Oct-2-enoyl-CoA + FADH2 (R03777, EC 1.3.3.6, 1.3.8.7, 1.3.8.8). Catalysed by acyl-CoA oxidase: 120342778, 120344988, 120345543, 120346336; acyl-CoA dehydrogenase: 120326761; long-chain-acyl-CoA dehydrogenase: 120330792, 120330793, 120330923, 120330926, 120331437, 120346468.
18) trans-Oct-2-enoyl-CoA <=> (S)-3-Hydroxyoctanoyl-CoA. (S)-3-Hydroxyoctanoyl-CoA <=> trans-Oct-2-enoyl-CoA + H2O (R04746, EC 4.2.1.17). Catalysed by enoyl-CoA hydratase: 120334860; enoyl-CoA hydratase / 3-hydroxyacyl-CoA dehydrogenase / 3,2-trans-enoyl-CoA isomerase: 120345665, 120345918; enoyl-CoA hydratase / long-chain 3-hydroxyacyl-CoA dehydrogenase: 120334615.
19) (S)-3-Hydroxyoctanoyl-CoA <=> 3-Oxooctanoyl-CoA. (S)-3-Hydroxyoctanoyl-CoA + NAD+ <=> 3-Oxooctanoyl-CoA + NADH + H+ (R04745, EC 1.1.1.211, 1.1.1.35). Catalysed by 3-hydroxyacyl-CoA dehydrogenase: 120336673, 120344086, 120347463; enoyl-CoA hydratase / 3-hydroxyacyl-CoA dehydrogenase / 3,2-trans-enoyl-CoA isomerase: 120345665, 120345918; enoyl-CoA hydratase / long-chain 3-hydroxyacyl-CoA dehydrogenase: 120334615.
20) 3-Oxooctanoyl-CoA <=> Hexanoyl-CoA + Acetyl-CoA. Hexanoyl-CoA + Acetyl-CoA <=> CoA + 3-Oxooctanoyl-CoA (R04747, EC 2.3.1.16). Catalysed by acetyl-CoA acyltransferase 2: 120333021; acetyl-CoA acyltransferase: 120333963.
21) Hexanoyl-CoA => trans-Hex-2-enoyl-CoA. Hexanoyl-CoA + FAD <=> trans-Hex-2-enoyl-CoA + FADH2 (R04751, EC 1.3.3.6, 1.3.8.1, 1.3.8.7, 1.3.8.8). Catalysed by acyl-CoA oxidase: 120342778, 120344988, 120345543, 120346336; butyryl-CoA dehydrogenase: 120335229; acyl-CoA dehydrogenase: 120326761; long-chain-acyl-CoA dehydrogenase: 120330792, 120330793, 120330923, 120330926, 120331437, 120346468.
22) trans-Hex-2-enoyl-CoA <=> (S)-Hydroxyhexanoyl-CoA. (S)-Hydroxyhexanoyl-CoA <=> trans-Hex-2-enoyl-CoA + H2O (R04749, EC 4.2.1.17). Catalysed by enoyl-CoA hydratase: 120334860; enoyl-CoA hydratase / 3-hydroxyacyl-CoA dehydrogenase / 3,2-trans-enoyl-CoA isomerase: 120345665, 120345918; enoyl-CoA hydratase / long-chain 3-hydroxyacyl-CoA dehydrogenase: 120334615.
23) (S)-Hydroxyhexanoyl-CoA <=> 3-Oxohexanoyl-CoA. (S)-Hydroxyhexanoyl-CoA + NAD+ <=> 3-Oxohexanoyl-CoA + NADH + H+ (R04748, EC 1.1.1.211, 1.1.1.35). Catalysed by 3-hydroxyacyl-CoA dehydrogenase: 120336673, 120344086, 120347463; enoyl-CoA hydratase / 3-hydroxyacyl-CoA dehydrogenase / 3,2-trans-enoyl-CoA isomerase: 120345665, 120345918; enoyl-CoA hydratase / long-chain 3-hydroxyacyl-CoA dehydrogenase: 120334615.
24) 3-Oxohexanoyl-CoA <=> Butanoyl-CoA + Acetyl-CoA. Acetyl-CoA + Butanoyl-CoA <=> CoA + 3-Oxohexanoyl-CoA (R01177, EC 2.3.1.16, 2.3.1.9). Catalysed by acetyl-CoA C-acetyltransferase: 120332324; acetyl-CoA acyltransferase 2: 120333021; acetyl-CoA acyltransferase: 120333963.
25) Butanoyl-CoA => Crotonoyl-CoA. Butanoyl-CoA + FAD <=> FADH2 + Crotonoyl-CoA (R01175, EC 1.3.3.6, 1.3.8.1, 1.3.8.7). Catalysed by acyl-CoA oxidase: 120342778, 120344988, 120345543, 120346336; butyryl-CoA dehydrogenase: 120335229; acyl-CoA dehydrogenase: 120326761.
26) Crotonoyl-CoA <=> (S)-3-Hydroxybutanoyl-CoA. (S)-3-Hydroxybutanoyl-CoA <=> Crotonoyl-CoA + H2O (R03026, EC 4.2.1.17). Catalysed by enoyl-CoA hydratase: 120334860; enoyl-CoA hydratase / 3-hydroxyacyl-CoA dehydrogenase / 3,2-trans-enoyl-CoA isomerase: 120345665, 120345918; enoyl-CoA hydratase / long-chain 3-hydroxyacyl-CoA dehydrogenase: 120334615.
27) (S)-3-Hydroxybutanoyl-CoA <=> Acetoacetyl-CoA. (S)-3-Hydroxybutanoyl-CoA + NAD+ <=> Acetoacetyl-CoA + NADH + H+ (R01975, EC 1.1.1.35). Catalysed by 3-hydroxyacyl-CoA dehydrogenase: 120336673, 120344086, 120347463; enoyl-CoA hydratase / 3-hydroxyacyl-CoA dehydrogenase / 3,2-trans-enoyl-CoA isomerase: 120345665, 120345918.
28) Acetoacetyl-CoA <=> Acetyl-CoA. 2 Acetyl-CoA <=> CoA + Acetoacetyl-CoA (R00238, EC 2.3.1.16, 2.3.1.9). Catalysed by acetyl-CoA C-acetyltransferase: 120332324; acetyl-CoA acyltransferase 2: 120333021; acetyl-CoA acyltransferase: 120333963.

Further reactions:
- Hexadecanoic acid <=> Palmitoyl-CoA. ATP + Hexadecanoic acid + CoA <=> AMP + Palmitoyl-CoA + Diphosphate (R01280, EC 6.2.1.3). Catalysed by long-chain-fatty-acid---CoA ligase: 120335959, 120336132, 120342481, 120343263, 120348189.
- L-Palmitoylcarnitine => Palmitoyl-CoA. Palmitoyl-CoA + L-Carnitine <=> CoA + L-Palmitoylcarnitine (R01923, EC 2.3.1.21). Catalysed by carnitine O-palmitoyltransferase 1, liver isoform: 120348184; carnitine O-palmitoyltransferase 2: 120334893.
- Glutaryl-CoA => Crotonoyl-CoA. Glutaryl-CoA + FAD <=> FADH2 + Crotonoyl-CoA + CO2 (R02487, EC 1.3.8.6). Catalysed by glutaryl-CoA dehydrogenase: 120336474.
- cis,cis-3,6-Dodecadienoyl-CoA <=> trans,cis-Lauro-2,6-dienoyl-CoA (R04756, EC 5.3.3.8). Catalysed by enoyl-CoA hydratase / 3-hydroxyacyl-CoA dehydrogenase / 3,2-trans-enoyl-CoA isomerase: 120345665, 120345918; Delta3-Delta2-enoyl-CoA isomerase: 120329919, 120346469; Delta3-Delta2-enoyl-CoA isomerase: 120329262, 120329715.
- Primary alcohol <=> Aldehyde. Primary alcohol + NAD+ <=> Aldehyde + NADH + H+ (R00623, EC 1.1.1.1). Catalysed by S-(hydroxymethyl)glutathione dehydrogenase / alcohol dehydrogenase: 120327724; alcohol dehydrogenase, propanol-preferring: 120331901, 120331948.
- Aldehyde <=> Fatty acid. Aldehyde + NAD+ + H2O <=> Fatty acid + NADH + H+ (R00631, EC 1.2.1.3). Catalysed by aldehyde dehydrogenase (NAD+): 120328118, 120335476, 120336551, 120338977, 120340207, 120340208, 120342096; aldehyde dehydrogenase family 9 member A1: 120327504; aldehyde dehydrogenase family 7 member A1: 120348317.
- Fatty acid => omega-Hydroxy fatty acid. Fatty acid + Oxygen + [Reduced NADPH---hemoprotein reductase] <=> omega-Hydroxy fatty acid + [Oxidized NADPH---hemoprotein reductase] + H2O (R01348, EC 1.14.14.80). Catalysed by long-chain fatty acid omega-monooxygenase: 120336525, 120347507.

Modules complete in this genome:
- beta-Oxidation, acyl-CoA synthesis (M00086)
- beta-Oxidation (M00087)
